EMBL GEMs Capnocytophaga canimorsus Cc5: Nucleotides and nucleic acids
Organism: Capnocytophaga canimorsus Cc5
3 reactions and 3 genes.
The model file names no subsystems; reactions are grouped by the subsystem or pathway that their identifiers have in BiGG, VMH, KEGG or MetaCyc, so a group may be only a fragment of its pathway.

reaction | equation | compartment | EC | gene rule | PMID
Deoxycytidine kinase | ATP + Deoxycytidine => ADP + DCMP + H+ | cytosol | 2.7.1.145, 2.7.1.213, 2.7.1.74 | CGC47_RS03270 | -
Deoxyinosine kinase | ATP + Deoxyinosine => ADP + DIMP | cytosol | - | WP_013996589.1 | -
Phosphoribosylaminoimidazole synthetase | ATP + 2-(Formamido)-N1-(5-phospho-D-ribosyl)acetamidine => ADP + 5-amino-1-(5-phospho-D-ribosyl)imidazole + H+ + Phosphate | cytosol | 6.3.3.1 | WP_013997057.1 | -

Genes: CGC47_RS03270, WP_013996589.1, WP_013997057.1